Formaldehyde assimilation via RuMP pathway in Methylotenera versatilis 301

Class: One-carbon metabolism. Proteins placed by automatic annotation (unreviewed entries).

Sub-pathway: D-fructose 6-phosphate from D-ribulose 5-phosphate and formaldehyde
Step 1 of 2: 3-hexulose-6-phosphate synthase (EC 4.1.2.43). Genes: M301_1547 (D7DIP2), M301_0304 (D7DLK7)
  D-ribulose 5-phosphate + formaldehyde = D-arabino-hex-3-ulose 6-phosphate [RHEA:25201]
